Asparagine biosynthesis in Kosakonia sacchari SP1

Genome GCF_000300455.3 (Gammaproteobacteria); 2 of 2 orthologous groups present.

- AsnA, Asparagine synthetase A (COG2502; EC 6.3.1.1): C813_RS45960 (WP_017458038.1, 330 aa)
  L-aspartate + NH4(+) + ATP = L-asparagine + AMP + diphosphate + H(+)
- AsnB, Asparagine synthetase B (glutamine-hydrolyzing) (COG0367; EC 6.3.5.4): C813_RS39250 (WP_017455907.1, 554 aa)
  L-aspartate + L-glutamine + ATP + H2O = L-asparagine + L-glutamate + AMP + diphosphate + H(+)
